# RIG-I-like receptor signaling pathway - Chrysemys picta (western painted turtle)
KEGG pathway cpic04622
Organism: Chrysemys picta (western painted turtle) (Eukaryotes > Animals > Reptiles > Testudines)
Derived from the reference map by orthology, which does not show that the pathway is active here.
Class: Organismal Systems > Immune system

Specific families of pattern recognition receptors are responsible for detecting viral pathogens and generating innate immune responses. Non-self RNA appearing in a cell as a result of intracellular viral replication is recognized by a family of cytosolic RNA helicases termed RIG-I-like receptors (RLRs). The RLR proteins include RIG-I, MDA5, and LGP2 and are expressed in both immune and nonimmune cells. Upon recognition of viral nucleic acids, RLRs recruit specific intracellular adaptor proteins to initiate signaling pathways that lead to the synthesis of type I interferon and other inflammatory cytokines, which are important for eliminating viruses.

## Interactions and regulation (reference wiring, genes placed by orthology)
- Key: -> activation, -| inhibition, => induced expression, =| repressed expression, --- binding, -+- dissociation, ..> indirect effect, -/- lost interaction, ... state change.
- TRIM25/101953724 [TRIM25] -> RIGI (ubiquitination)
- RIGI -> MAVS
- MAVS --- TRAF3; TRADD; TRAF2/101946577 [TRAF2]; TRAF6
- TRADD --- TRAF3; TANK; the complex of FADD + RIPK1
- TRAF3 --- TANK
- TRAF2/101946577 [TRAF2] -> MAP3K7
- MAP3K7 -> NFKB1/RELA; MAPK13 group (MAPK13, MAPK14, MAPK12, MAPK11) (indirect effect)
- NFKB1/RELA => 101937920 [IFNA] group (101937920 [IFNA], 101941771 [IFNA], 101942832 [IFNA], 101943112 [IFNA]); TNF; IL12A/IL12B
- TRAF6 -> MAP3K1
- MAP3K1 -> NFKB1/RELA; MAPK8/MAPK10/MAPK9; MAPK13 group (indirect effect)
- CYLD/101931384 [CYLD]/101935998 [CYLD] -| RIGI
- RNF125 -| RIGI (ubiquitination)
- ISG15 --- RIGI
- the complex of ATG5 + ATG12 --- RIGI; MAVS
- STING1 --- MAVS
- SIKE1 -| IKBKE
- DDX3X --- TBK1
- PIN1 --- IRF3
- IRF3 => 101937920 [IFNA] group
- ADAR -| RNA
- DHX58 -| RIGI
- DHX58 -> IFIH1
- IFIH1 -> MAVS
- TKFC -| IFIH1
- RNF125 -| IFIH1 (ubiquitination)
- ZNFX1/101952041 [ZNFX1] -> MAVS
- NLRX1 -| MAVS
- OTUD5 -| TRAF3
- the complex of TANK + AZI2 + TBKBP1 -> IKBKG
- the complex of IKBKE + TBK1 + IKBKG -> IRF3; IRF7 (phosphorylation)
- IRF7 => 101937920 [IFNA] group
- FADD -> the complex of CASP8/101934828 [CASP8] + 101941379 [CASP10]
- the complex of CASP8/101934828 [CASP8] + 101941379 [CASP10] -> the complex of CHUK + IKBKB + IKBKG (indirect effect)
- IKBKB phosphorylates NFKBIB/NFKBIA
- NFKBIB/NFKBIA -+- NFKB1/RELA

## Genes
- TKFC (101934870): triose/dihydroxyacetone kinase / FAD-AMP lyase (cyclizing) [K00863; EC 2.7.1.28, 2.7.1.29, 4.6.1.15]
- FADD (101944927): FAS-associated death domain protein [K02373]
- NFKB1 (101935476): nuclear factor NF-kappa-B p105 subunit [K02580]
- NFKBIB (101948772): NF-kappa-B inhibitor beta [K02581]
- RIPK1 (101949964): receptor-interacting serine/threonine-protein kinase 1 isoform X1 [K02861; EC 2.7.11.1]
- TNF (101949059): tumor necrosis factor [K03156]
- TRADD (101942962): tumor necrosis factor receptor type 1-associated DEATH domain protein [K03171]
- TRAF2 (101933518): TNF receptor-associated factor 2 isoform X1 [K03173; EC 2.3.2.27]
- 101946577: TNF receptor-associated factor 1-like isoform X2 [K03173; EC 2.3.2.27]
- TRAF3 (101934942): TNF receptor-associated factor 3 [K03174]
- TRAF6 (101953645): TNF receptor-associated factor 6 isoform X1 [K03175; EC 2.3.2.27]
- CASP8 (101934006): caspase-8 [K04398; EC 3.4.22.61]
- 101934828: caspase-8-like [K04398; EC 3.4.22.61]
- 101941379: caspase 10 [K04400; EC 3.4.22.63]
- MAP3K1 (101933464): mitogen-activated protein kinase kinase kinase 1 [K04416; EC 2.7.11.25]
- MAP3K7 (101931315): mitogen-activated protein kinase kinase kinase 7 [K04427; EC 2.7.11.25]
- MAPK8 (101931056): mitogen-activated protein kinase 8 isoform X1 [K04440; EC 2.7.11.24]
- MAPK10 (101936886): mitogen-activated protein kinase 10 isoform X1 [K04440; EC 2.7.11.24]
- MAPK9 (101952425): mitogen-activated protein kinase 9 isoform X1 [K04440; EC 2.7.11.24]
- MAPK13 (101946632): p38 MAP kinase [K04441; EC 2.7.11.24]
- MAPK14 (101948637): p38 MAP kinase [K04441; EC 2.7.11.24]
- MAPK12 (101952286): p38 MAP kinase [K04441; EC 2.7.11.24]
- MAPK11 (101952546): p38 MAP kinase [K04441; EC 2.7.11.24]
- CHUK (101931080): inhibitor of nuclear factor kappa-B kinase subunit alpha [K04467; EC 2.7.11.10]
- NFKBIA (101937790): NF-kappa-B inhibitor alpha [K04734]
- RELA (101933001): transcription factor p65 isoform X2 [K04735]
- IL12A (101945519): interleukin 12A [K05406]
- TBK1 (101947523): serine/threonine-protein kinase TBK1 isoform X1 [K05410; EC 2.7.11.10]
- IRF3 (101938664): interferon regulatory factor 3 [K05411]
- 101937920: interferon beta [K05414]
- 101941771: interferon kappa-like [K05414]
- 101942832: interferon beta-like [K05414]
- 101943112: interferon beta-like [K05414]
- IL12B (101948692): interleukin 12B [K05425]
- IKBKB (101945515): inhibitor of nuclear factor kappa-B kinase subunit beta [K07209; EC 2.7.11.10]
- IKBKG (101942490): inhibitor of nuclear factor kappa-B kinase subunit gamma [K07210]
- IKBKE (101934458): inhibitor of nuclear factor kappa-B kinase subunit epsilon [K07211; EC 2.7.11.10]
- ATG12 (101940658): ubiquitin-like protein ATG12 [K08336]
- ATG5 (101949990): autophagy protein 5 isoform X1 [K08339]
- 101931384: ubiquitin carboxyl-terminal hydrolase CYLD-like [K08601; EC 3.4.19.12]
- 101935998: ubiquitin carboxyl-terminal hydrolase CYLD-like [K08601; EC 3.4.19.12]
- CYLD (101948467): ubiquitin carboxyl-terminal hydrolase CYLD isoform X1 [K08601; EC 3.4.19.12]
- IRF7 (101952035): interferon regulatory factor 7 isoform X2 [K09447]
- PIN1 (101930894): peptidyl-prolyl cis-trans isomerase NIMA-interacting 1 [K09578; EC 5.2.1.8]
- TRIM25 (101946714): tripartite motif-containing protein 25 [K10652; EC 2.3.2.27]
- 101953724: tripartite motif-containing protein 25 [K10652; EC 2.3.2.27]
- DDX3X (101953059): ATP-dependent RNA helicase DDX3X isoform X2 [K11594; EC 5.6.2.7]
- ISG15 (101946299): ubiquitin cross-reactive protein [K12159]
- RNF125 (101931229): E3 ubiquitin-protein ligase RNF125 [K12170; EC 2.3.2.27]
- RIGI (101952584): antiviral innate immune response receptor RIG-I isoform X1 [K12646; EC 5.6.2.6]
- IFIH1 (101937263): interferon-induced helicase C domain-containing protein 1 isoform X1 [K12647; EC 5.6.2.6]
- MAVS (101940360): mitochondrial antiviral-signaling protein [K12648]
- DHX58 (101938646): ATP-dependent RNA helicase DHX58 isoform X1 [K12649; EC 5.6.2.6]
- TANK (101952466): TRAF family member-associated NF-kappa-B activator [K12650]
- AZI2 (101936909): 5-azacytidine-induced protein 2 [K12651]
- TBKBP1 (101953540): TANK-binding kinase 1-binding protein [K12652]
- NLRX1 (101937666): NLR family member X1 isoform X1 [K12653]
- STING1 (101952355): stimulator of interferon genes protein [K12654]
- OTUD5 (101933647): OTU domain-containing protein 5 [K12655; EC 3.4.19.12]
- SIKE1 (101951242): suppressor of IKK-epsilon [K12656]
- ADAR (101936755): double-stranded RNA-specific adenosine deaminase [K12968; EC 3.5.4.37]
- ZNFX1 (101932273): NFX1-type zinc finger-containing protein 1 [K27391]
- 101952041: NFX1-type zinc finger-containing protein 1 [K27391]
